Signaling by Rho GTPases, Miro GTPases and RHOBTB3

Organism: Xenopus tropicalis
Source: Reactome R-XTR-9716542

Inferred computationally, by protein orthology, from the curated human pathway; names of forms and residue numbers follow that pathway's proteins.

Parent pathway: Signaling Pathways
Sub-pathways:
- Signaling by Rho GTPases
- Miro GTPase Cycle

Evidence (PubMed): 25033798, 27301673, 27314390, 19490898, 27548350, 17035353, 30513825, 18298893, 24256248

Members (sub-pathways included) (432): A0A6I8RGR7, A0A6I8RYW8, A0A6I8SI89, LOC100485548, LOC100486672, LOC100486870, LOC100487067, LOC100487632, LOC100498553, LOC101733213, LOC101733298, LOC101733866, LOC116407737, LOC116411633, LOC116411635, aaas, abcd3, abi1, abi2, abl1, abl2, acbd5, actc1, actg1, actn1, actr3, add3, ahctf1, akap12, aldh3a2, amigo2, ankle2, anln, ar, arap2, arap3, arfgap3, arhgap1, arhgap10, arhgap11a, arhgap12, arhgap17, arhgap18, arhgap19, arhgap20, arhgap21, arhgap22, arhgap23, arhgap24, arhgap26, arhgap27, arhgap29, arhgap30, arhgap31, arhgap32, arhgap33, arhgap35, arhgap4, arhgap40, arhgap42, arhgap5, arhgap6, arhgap9, arhgdia, arhgdib, arhgef10, arhgef11, arhgef12, arhgef15, arhgef16, arhgef17, arhgef19, arhgef2, arhgef26, arhgef28, arhgef3.2, arhgef4, arhgef6, arhgef7, arl13b, armc10, arpc1a, arpc1b, arpc2, arpc4, arpc5, atp6ap1.2, aurkb, b9d2, baiap2, baiap2l1, baiap2l2, basp1, bcap31, bcr, birc5l, bub1, bub1b, bub3, c1qbp, cav1, cavin1, ccdc88a, ccp110, cct2, cct6a, cct7, cdc20, cdc37, cdc42, cdc42ep1, cdc42ep2, cdc42ep3, cdc42ep4, cdca8, cdh3, cenpc, cenpe, cenpf, cenph, cenpi, cenpk, cenpl, cenpm, cenpn, cenpo, cenpp, cenps, cenpt, cenpu, cep97, cftr, chn1, ckap4, ckb, clasp1, cltc, cops2, cops4, cpd, cpne8, cpsf7, csk, ctnna1, ctnnb1, cul3, cyba, cybb, cyfip1, cyfip2, daam1, dbt, ddrgk1, ddx39b, ddx4, def6, depdc1b, dlc1, dlg5, dnmbp, dock1, dock11, dock2, dock3, dock4, dock5, dock7, dock8, dsg1, dsn1, dvl2, dync1i1, dync1i2, dync1li1, dync1li2, dynll1, ect2, elmo2, emc3, emd, epsti1, ercc6l, esyt1, faf2, fam135a, fam13b, fam169a, fam91a1, farp1, fermt2, fgd1, fgd4, flna, flot1, flot2, fmnl3, frs2, frs3, gfod1, gja1, gna13, gopc, gps1, grb7, h2ac13, h2ac17, h2ax.2, h2bc11, h2bc21, h4c3, hmox2, hnrnpc, hsp90aa1.2, hsp90ab1, hspe1, incenp, iqgap1, iqgap2, iqgap3, itgb1, jup, kctd10, kdm1a, kdm4c, kidins220, knl1, ktn1, lamtor1, lbr, lck, letm1, limk1, lman1, lmnb1, mad1l1, mad2l1, mapk1, mapk11, mapk14, mapre1, mcf2l, men1, mfn1, mfn2, mis12, mpp7, mrtfa, msi2, mtmr1, mtr, myh11, myl6, myl9, myo19, myo9a, myo9b, ncf1, ncf2, ncf4, nck1, nck2, nckap1, nckap1l, ndc80, nde1, ndel1, ndufa5, ndufs3, net1, nf2, ngef, nhs, nipsnap2, nox1, nsl1, nudc, nup107, nup133, nup37, nup43, nup85, nup98, ocrl, ophn1, osbpl11, pafah1b1, pak1, pak2, pak3, pak4, pak6, pard6b, pcdh7, pde5a, pdpk1, peak1, pfn2, phip, pik3ca, pik3r1, pik3r2, pik3r3, pin1, pkn2, pkp4, pld1, pld2, plekhg1, plekhg2, plekhg5, plk1, plxna1, pmf1, ppp1cb, ppp1cc, ppp1r12a, ppp1r14a, ppp2ca, ppp2cb, ppp2r1a, ppp2r1b, ppp2r5a, ppp2r5b, ppp2r5c, ppp2r5e, prex1, prex2, prkcb, prkcd, rab7a, rac2, rac3, racgap1, ralbp1, ranbp2, rangap1, rapgef1, rasal2, rasgrf2, rbbp6, rbm39, rbmx, rcc2, rhoa, rhob, rhobtb1, rhobtb2, rhoc, rhof, rhog, rhoh, rhoj, rhoq, rhot2, rhov, rhpn1, rhpn2, rnd1, rnd3, rnf20, rock1, rock2, rps27, rras2, s100p, sack1b, samm50, scfd1, sec13, seh1l, senp1, sgo2, sh3rf1, shmt2, ska2, slc1a5, slitrk3, slitrk5, snap23, sowahc, spc25, spen, sptan1, srgap1, srgap3, stard13, stard8, stbd1, stip1, stk38, stmn2, stom, stx5, tagap, taok1, tex2.2, tiam1, tjp2, tmem59, tmem87a, tmod3, tnfaip1, tor1aip1, tor1aip2, tpm4, tra2b, trak1, trak2, tuba1b, twf1, ubxn11, usp9x, vamp3, vangl1, vangl2, vapb, vav1, vav3, vcp, vim, wasf1, wasf2, wasf3, wdr11, wdr6, wwp2, xpo1, ykt6, zap70, znf512b, zw10, zwilch